Pathway: Valine, leucine and isoleucine biosynthesis - Rouxiella sp. WC2420
KEGG pathway rou00290
Organism: Rouxiella sp. WC2420 (Prokaryotes > Bacteria > Enterobacteria > Rouxiella)
Derived from the reference map by orthology, which does not show that the pathway is active here.
Only part of this genome's gene assignments is listed here.
Class: Metabolism > Amino acid metabolism

[Valine/isoleucine biosynthesis, pyruvate => valine / 2-oxobutanoate => isoleucine (module M00019, complete in this genome)]
1) Pyruvate => (S)-2-Acetolactate. (S)-2-Acetolactate + CO2 <=> 2 Pyruvate (R00226, EC 2.2.1.6). Catalysed by acetolactate synthase I/III small subunit: ilvN (AB3G37_21195); acetolactate synthase II small subunit: ilvM (AB3G37_23400).
2) (S)-2-Acetolactate <=> 3-Hydroxy-3-methyl-2-oxobutanoic acid (R05071, EC 1.1.1.86). Catalysed by ketol-acid reductoisomerase: ilvC (AB3G37_23370).
3) 3-Hydroxy-3-methyl-2-oxobutanoic acid <=> (R)-2,3-Dihydroxy-3-methylbutanoate. (R)-2,3-Dihydroxy-3-methylbutanoate + NADP+ <=> 3-Hydroxy-3-methyl-2-oxobutanoic acid + NADPH + H+ (R04440, EC 1.1.1.86). Catalysed by ketol-acid reductoisomerase: ilvC.
  Alternative to steps 2-3: (S)-2-Acetolactate => (R)-2,3-Dihydroxy-3-methylbutanoate. (R)-2,3-Dihydroxy-3-methylbutanoate + NADP+ <=> (S)-2-Acetolactate + NADPH + H+ (R04439, EC 1.1.1.86). Catalysed by ketol-acid reductoisomerase: ilvC.
4) (R)-2,3-Dihydroxy-3-methylbutanoate => 3-Methyl-2-oxobutanoic acid. (R)-2,3-Dihydroxy-3-methylbutanoate <=> 3-Methyl-2-oxobutanoic acid + H2O (R04441, EC 4.2.1.9). Catalysed by dihydroxy-acid dehydratase: ilvD (AB3G37_23390).
5) 3-Methyl-2-oxobutanoic acid => L-Valine. L-Valine + 2-Oxoglutarate <=> 3-Methyl-2-oxobutanoic acid + L-Glutamate (R01214, EC 2.6.1.42). Catalysed by branched-chain amino acid aminotransferase: ilvE (AB3G37_23395).
6) New starting compound: 2-Oxobutanoate => (S)-2-Aceto-2-hydroxybutanoate. Pyruvate + 2-Oxobutanoate <=> (S)-2-Aceto-2-hydroxybutanoate + CO2 (R08648, EC 2.2.1.6). Catalysed by acetolactate synthase I/III small subunit: ilvN; acetolactate synthase II small subunit: ilvM.
7) (S)-2-Aceto-2-hydroxybutanoate <=> (R)-3-Hydroxy-3-methyl-2-oxopentanoate (R05069, EC 1.1.1.86). Catalysed by ketol-acid reductoisomerase: ilvC.
8) (R)-3-Hydroxy-3-methyl-2-oxopentanoate <=> (R)-2,3-Dihydroxy-3-methylpentanoate. (R)-2,3-Dihydroxy-3-methylpentanoate + NADP+ <=> (R)-3-Hydroxy-3-methyl-2-oxopentanoate + NADPH + H+ (R05068, EC 1.1.1.86). Catalysed by ketol-acid reductoisomerase: ilvC.
9) (R)-2,3-Dihydroxy-3-methylpentanoate => (S)-3-Methyl-2-oxopentanoic acid. (R)-2,3-Dihydroxy-3-methylpentanoate <=> (S)-3-Methyl-2-oxopentanoic acid + H2O (R05070, EC 4.2.1.9). Catalysed by dihydroxy-acid dehydratase: ilvD.
10) (S)-3-Methyl-2-oxopentanoic acid => L-Isoleucine. L-Isoleucine + 2-Oxoglutarate <=> (S)-3-Methyl-2-oxopentanoic acid + L-Glutamate (R02199, EC 2.6.1.42). Catalysed by branched-chain amino acid aminotransferase: ilvE.

[Leucine biosynthesis, 2-oxoisovalerate => 2-oxoisocaproate (module M00432, complete in this genome)]
1) 3-Methyl-2-oxobutanoic acid + Acetyl-CoA => alpha-Isopropylmalate. alpha-Isopropylmalate + CoA <=> Acetyl-CoA + 3-Methyl-2-oxobutanoic acid + H2O (R01213, EC 2.3.3.13). Catalysed by 2-isopropylmalate synthase: leuA (AB3G37_17090), leuA (AB3G37_21210).
2) alpha-Isopropylmalate <=> (2R,3S)-3-Isopropylmalate. alpha-Isopropylmalate <=> 2-Isopropylmaleate + H2O (R03968, EC 4.2.1.33). Catalysed by 3-isopropylmalate/(R)-2-methylmalate dehydratase large subunit: leuC (AB3G37_21220); 3-isopropylmalate/(R)-2-methylmalate dehydratase small subunit: leuD (AB3G37_21225). Then: (2R,3S)-3-Isopropylmalate <=> 2-Isopropylmaleate + H2O (R04001, EC 4.2.1.33). Catalysed by 3-isopropylmalate/(R)-2-methylmalate dehydratase large subunit: leuC; 3-isopropylmalate/(R)-2-methylmalate dehydratase small subunit: leuD.
3) (2R,3S)-3-Isopropylmalate => 4-Methyl-2-oxopentanoate. (2R,3S)-3-Isopropylmalate + NAD+ <=> (2S)-2-Isopropyl-3-oxosuccinate + NADH + H+ (R04426, EC 1.1.1.85). Catalysed by 3-isopropylmalate dehydrogenase: leuB (AB3G37_21215). Then: 4-Methyl-2-oxopentanoate + CO2 <=> (2S)-2-Isopropyl-3-oxosuccinate (R01652). Non-enzymatic.

[Isoleucine biosynthesis, pyruvate => 2-oxobutanoate (module M00535, partly present)]
1) Pyruvate => (R)-2-Methylmalate. Reaction R07399.
2) (R)-2-Methylmalate => 2-Methylmaleate. (R)-2-Methylmalate <=> 2-Methylmaleate + H2O (R03896, EC 4.2.1.35). Catalysed by 3-isopropylmalate/(R)-2-methylmalate dehydratase large subunit: leuC; 3-isopropylmalate/(R)-2-methylmalate dehydratase small subunit: leuD.
3) 2-Methylmaleate => D-erythro-3-Methylmalate. 2-Methylmaleate + H2O <=> D-erythro-3-Methylmalate (R03898, EC 4.2.1.35). Catalysed by 3-isopropylmalate/(R)-2-methylmalate dehydratase large subunit: leuC; 3-isopropylmalate/(R)-2-methylmalate dehydratase small subunit: leuD.
4) D-erythro-3-Methylmalate => 2-Oxobutanoate. 2-Oxobutanoate + CO2 + NADH + H+ <=> D-erythro-3-Methylmalate + NAD+ (R00994, EC 1.1.1.85). Catalysed by 3-isopropylmalate dehydrogenase: leuB.

[Further reactions]
  L-Leucine <=> 4-Methyl-2-oxopentanoate. L-Leucine + 2-Oxoglutarate <=> 4-Methyl-2-oxopentanoate + L-Glutamate (R01090, EC 2.6.1.42). Catalysed by branched-chain amino acid aminotransferase: ilvE.

[Modules complete in this genome]
  Valine/isoleucine biosynthesis, pyruvate => valine / 2-oxobutanoate => isoleucine (M00019)
  Isoleucine biosynthesis, threonine => 2-oxobutanoate => isoleucine (M00570)
  Leucine biosynthesis, 2-oxoisovalerate => 2-oxoisocaproate (M00432)
